GDP-alpha-D-mannose biosynthesis in Pipra filicauda

Class: Nucleotide-sugar biosynthesis. Proteins placed by automatic annotation (unreviewed entries).

Sub-pathway: alpha-D-mannose 1-phosphate from D-fructose 6-phosphate
Step 1 of 2: mannose-6-phosphate isomerase (EC 5.3.1.8). Genes: MPI (A0A6J2FXZ8)
  D-mannose 6-phosphate = D-fructose 6-phosphate [RHEA:12356]
Step 2 of 2: phosphomannomutase (EC 5.4.2.8). Genes: PMM1 (A0A6J2GSP4), PMM2 (A0A7R5KPE3)
  alpha-D-mannose 1-phosphate = D-mannose 6-phosphate [RHEA:11140]

Not placed at a step:
Other members. Genes: GMPPB (A0A6J2HTI0)
